# Cornified envelope formation - Chryseobacterium piperi
KEGG pathway cpip04382
Organism: Chryseobacterium piperi (Prokaryotes > Bacteria > Bacteroidota > Chryseobacterium)
Derived from the reference map by orthology, which does not show that the pathway is active here.
Class: Organismal Systems > Development and regeneration

[Genes]
CJF12_05685: glucosylceramidase [K01201; EC 3.2.1.45]
CJF12_01355: aminopeptidase [K01372; EC 3.4.22.40]
hutH (CJF12_11055): histidine ammonia-lyase [K01745; EC 4.3.1.3]
CJF12_15805: aromatic amino acid lyase [K01745; EC 4.3.1.3]
